Tricarboxylic acid cycle in Hypericibacter adhaerens

Class: Carbohydrate metabolism. Proteins placed by automatic annotation (unreviewed entries).

Sub-pathway: isocitrate from oxaloacetate
Step 1 of 2: citrate synthase (unknown stereospecificity) (EC 2.3.3.16); citrate (Si)-synthase (EC 2.3.3.1). Genes: FRZ61_22560 (A0A5J6N5T5)
  oxaloacetate + acetyl-CoA + H2O = citrate + CoA + H(+) [RHEA:16845]
Step 2 of 2: aconitate hydratase (EC 4.2.1.3); 2-methylisocitrate dehydratase (EC 4.2.1.99). Genes: FRZ61_48800 (A0A5J6N652)
  citrate = D-threo-isocitrate [RHEA:10336]
  (2S,3R)-3-hydroxybutane-1,2,3-tricarboxylate = 2-methyl-cis-aconitate + H2O [RHEA:17941]

Sub-pathway: succinate from succinyl-CoA (ligase route)
Step 1 of 1: succinate--CoA ligase (ADP-forming) (EC 6.2.1.5); succinate--CoA ligase (GDP-forming) (EC 6.2.1.4). Genes: sucD (FRZ61_47060, A0A5J6N5T1)
  succinate + ATP + CoA = succinyl-CoA + ADP + phosphate [RHEA:17661]
  GTP + succinate + CoA = succinyl-CoA + GDP + phosphate [RHEA:22120]
Step 1 of 1: succinate--CoA ligase (ADP-forming) (EC 6.2.1.5); succinate--CoA ligase (GDP-forming) (EC 6.2.1.4); malate--CoA ligase (EC 6.2.1.9). Genes: sucC (FRZ61_47070, A0A5J6N6Z8)
  succinate + ATP + CoA = succinyl-CoA + ADP + phosphate [RHEA:17661]
  GTP + succinate + CoA = succinyl-CoA + GDP + phosphate [RHEA:22120]
  (S)-malate + ATP + CoA = (S)-malyl-CoA + ADP + phosphate [RHEA:26193]

Sub-pathway: fumarate from succinate (eukaryal route)
Step 1 of 1: succinate dehydrogenase (EC 1.3.5.1). Genes: sdhB (FRZ61_47140, A0A5J6N403), sdhA (FRZ61_47190, A0A5J6N5S7)
  a quinone + succinate = fumarate + a quinol [RHEA:40523]

Sub-pathway: (S)-malate from fumarate
Step 1 of 1: fumarate hydratase (EC 4.2.1.2). Genes: fumC (FRZ61_12030, A0A5J6MV18)
  (S)-malate = fumarate + H2O [RHEA:12460]

Not placed at a step:
Other members. Genes: sdhD (FRZ61_47200, A0A5J6N4C7), gltA (FRZ61_51940, A0A5J6N6N8)
